5-phospho-alpha-D-ribose 1-diphosphate biosynthesis in Bifidobacterium breve DSM 20213 = JCM 1192

Class: Metabolic intermediate biosynthesis. Proteins placed by automatic annotation (unreviewed entries).

Sub-pathway: 5-phospho-alpha-D-ribose 1-diphosphate from D-ribose 5-phosphate (route I)
Step 1 of 1: ribose-phosphate diphosphokinase (EC 2.7.6.1). Genes: prs (BIFBRE_03729, D4BNS5)
  D-ribose 5-phosphate + ATP = 5-phospho-alpha-D-ribose 1-diphosphate + AMP + H(+) [RHEA:15609]
